Organism: Solanum tuberosum
Source: MapMan bin assignment (Mercator4 v7, UniTato)

Genes assigned to this bin (2):
- Soltu.DM.05G005040
- Soltu.DM.11G010800

MapMan bin: Cell wall organisation > pectin > modification and degradation > pectin-dependent cell adhesion > fucosyl transferase *(ESMD)
Identifier: 21.3.5.5.3
Parent bin: Cell wall organisation > pectin > modification and degradation > pectin-dependent cell adhesion
